Sulfur metabolism in Allisonella histaminiformans (metagenomic species pangenome msp_1114)
Subsystem of Gut microbiome atlas model msp_1114, a genome-scale metabolic model of Allisonella histaminiformans (metagenomic species pangenome msp_1114). It holds 3 reactions.
The model file names no subsystems; reactions are grouped by the subsystem or pathway that their identifiers have in BiGG, VMH, KEGG or MetaCyc, so a group may be only a fragment of its pathway.

reaction | equation | compartment | EC | gene rule | PMID
3'-Phospho-5'-adenylyl sulfate 3'(2')-phosphohydrolase | H2O + 3-phosphoadenylylsulfate → Phosphate + H+ + APS | cytosol | 3.1.3.7 | - | -
Sulfur:oxygen oxidoreductase | H2O + O2 + S → H+ + Sulfite | cytosol | 1.13.11.18 | - | -
Sulfite:oxygen oxidoreductase | H2O + O2 + Sulfite → H2O2 + Sulfate + H+ | cytosol | 1.8.3.1 | - | -